Ubiquinone and other terpenoid-quinone biosynthesis in unclassified Clostridiales 5 (metagenomic species pangenome msp_0704)
Subsystem of Gut microbiome atlas model msp_0704, a genome-scale metabolic model of unclassified Clostridiales 5 (metagenomic species pangenome msp_0704). It holds 8 reactions.
The model file names no subsystems; reactions are grouped by the subsystem or pathway that their identifiers have in BiGG, VMH, KEGG or MetaCyc, so a group may be only a fragment of its pathway.

- 2-Oxoglutarate + L-Tyrosine <-> L-Glutamate + p-hydroxyphenylpyruvate in the cytosol. L-Tyrosine:2-oxoglutarate aminotransferase (EC 2.6.1.1, 2.6.1.1, 2.6.1.9, 2.6.1.5, 2.6.1.57, 2.6.1.9), no gene assigned.
- H+ + 3-Octaprenyl-4-hydroxybenzoate -> CO2 + 2-Octaprenylphenol in the cytosol. Octaprenyl-hydroxybenzoate decarboxylase (EC 4.1.1.-), no gene assigned.
- S-Adenosyl-L-methionine + 2-Octaprenyl-6-methoxy-1,4-benzoquinone -> S-Adenosyl-homocysteine + H+ + 2-Octaprenyl-3-methyl-6-methoxy-1,4-benzoquinone in the cytosol. rxn03397 (EC 2.1.1.-), no gene assigned.
- S-Adenosyl-L-methionine + Demethylphylloquinone -> S-Adenosyl-homocysteine + H+ + Vitamin K1 in the cytosol. rxn04674 (EC 2.1.1.-), no gene assigned.
- S-Adenosyl-L-methionine + gamma-Tocopherol -> S-Adenosyl-homocysteine + H+ + Vitamin E in the cytosol. S-adenosyl-L-methionine:gamma-tocopherol 5-O-methyltransferase (EC 2.1.1.95), no gene assigned.
- S-Adenosyl-L-methionine + H+ + 2dmmq7 -> S-Adenosyl-homocysteine + mql7 in the cytosol. s-adenosylmethione:2-demethylmenaquinol methyltransferase (EC 2.1.1.-), no gene assigned.
- S-Adenosyl-L-methionine + delta-Tocopherol -> S-Adenosyl-homocysteine + H+ + beta-Tocopherol in the cytosol. rxn07335 (EC 2.1.1.95), no gene assigned.
- CO2 + 2-Polyprenylphenol <-> H+ + 4-Hydroxy-3-polyprenylbenzoate in the cytosol. rxn11642 (EC 4.1.1.-), no gene assigned.